Organism: Agrobacterium oryzihabitans. Proteins placed by automatic annotation (unreviewed entries).

Sub-pathway: CMP-3-deoxy-D-manno-octulosonate from 3-deoxy-D-manno-octulosonate and CTP
Step 1 of 1: 3-deoxy-manno-octulosonate cytidylyltransferase (EC 2.7.7.38). Genes: kdsB (G3A56_11130, A0A7L5BI13)
  3-deoxy-alpha-D-manno-oct-2-ulosonate + CTP = CMP-3-deoxy-beta-D-manno-octulosonate + diphosphate [RHEA:23448]

Pathway: CMP-3-deoxy-D-manno-octulosonate biosynthesis (nucleotide-sugar biosynthesis) in Agrobacterium oryzihabitans.
